One subsystem of EMBL GEMs Bradyrhizobium erythrophlei GAS138, a genome-scale metabolic model of Bradyrhizobium erythrophlei GAS138: 11 reactions and 19 genes.
The model file names no subsystems; reactions are grouped by the subsystem or pathway that their identifiers have in BiGG, VMH, KEGG or MetaCyc, so a group may be only a fragment of its pathway.

1. Alanine glyoxylate aminotransferase  irreversible, EC 2.6.1.44
   L-Alanine + Glyoxylate ⇌ Glycine + Pyruvate  (cytosol)
   Genes: WP_079606890.1

2. Glycine hydroxymethyltransferase, reversible, EC 2.1.2.1
   L-Serine + 5,6,7,8-Tetrahydrofolate ⇌ Glycine + H2O + 5,10-Methylenetetrahydrofolate  (cytosol)
   Genes: WP_079603504.1 or WP_079606841.1

3. Glycine C-acetyltransferase, EC 2.3.1.37
   Acetyl-CoA + Glycine ⇌ L-2-Amino-3-oxobutanoate + CoA  (cytosol)
   Genes: WP_079607832.1

4. D-serine dehydrogenase
   NADP+ + D-Serine ⇌ 2-Aminomalonate semialdehyde + H+ + NADPH  (cytosol)
   Genes: WP_079604145.1 or WP_079605816.1

5. L-serine dehydrogenase, EC 1.1.1.276
   NADP+ + L-Serine ⇌ 2-Aminomalonate semialdehyde + H+ + NADPH  (cytosol)
   Genes: WP_079603052.1 or WP_079604145.1 or WP_079605816.1

6. Glycerate kinase, EC 2.7.1.31
   ATP + (R)-Glycerate → D-Glycerate 2-phosphate + ADP + H+  (cytosol)
   Genes: WP_079605664.1

7. Phosphoglycerate dehydrogenase, EC 1.1.1.95
   3-Phospho-D-glycerate + NAD+ → 3-Phosphohydroxypyruvate + H+ + NADH  (cytosol)
   Genes: WP_079600508.1 or WP_079600513.1 or WP_079601717.1 or WP_079603172.1 or WP_079606177.1

8. Phosphoserine transaminase, EC 2.6.1.52
   3-Phosphohydroxypyruvate + L-Glutamate → 2-Oxoglutarate + O-Phospho-L-serine  (cytosol)
   Genes: WP_079600507.1

9. Phosphoserine phosphatase (L-serine), EC 3.1.3.3
   H2O + O-Phospho-L-serine → Phosphate + L-Serine  (cytosol)
   Genes: WP_079604979.1

10. L-serine deaminase, EC 4.3.1.19
   L-Serine → Ammonium + Pyruvate  (cytosol)
   Genes: WP_079604271.1 or WP_079606840.1 or WP_079607655.1

11. L-threonine dehydrogenase, EC 1.1.1.103
   NAD+ + L-Threonine → L-2-Amino-3-oxobutanoate + H+ + NADH  (cytosol)
   Genes: WP_079604541.1

Subsystem: Glycine and Serine Metabolism